Organism: Lactuca sativa
Source: MapMan bin assignment (PLAZA 5.0)

Genes assigned to this bin (1):
- Lsat_1_v5_gn_8_118000

MapMan bin: Protein biosynthesis > aminoacyl-tRNA synthetase activities > phenylalanine-tRNA ligase
Identifier: 17.2.15
Parent bin: Protein biosynthesis > aminoacyl-tRNA synthetase activities
